Glycolysis in Halorarius litoreus BND22

Genome GCF_024362405.1 (Euryarchaeota); 9 of 18 orthologous groups present.

- Pgi, Glucose-6-phosphate isomerase (COG0166; EC 5.3.1.9): NL126_RS12155 (WP_255195142.1, 435 aa)
- RbsK, 6-phosphofructokinase, ribokinase family (COG0524; EC 2.7.1.11): NL126_RS02155 (WP_255197260.1, 289 aa), NL126_RS08205 (WP_255198437.1, 310 aa), NL126_RS16700 (WP_255196017.1, 324 aa), NL126_RS18425 (WP_255196348.1, 316 aa), NL126_RS18435 (WP_255196350.1, 314 aa)
- FbaB, Fructose bisphosphate aldolase, class IA (COG1830; EC 4.1.2.13): NL126_RS00390 (WP_255196918.1, 264 aa), NL126_RS20925 (WP_255196824.1, 264 aa)
- TpiA, Triosephosphate isomerase (COG0149; EC 5.3.1.1): NL126_RS17060 (WP_255196088.1, 214 aa)
- GapA, Glyceraldehyde-3-phosphate dehydrogenase (COG0057; EC 1.2.1.12): NL126_RS09515 (WP_255198685.1, 337 aa)
- Pgk, 3-phosphoglycerate kinase (COG0126; EC 2.7.2.3): NL126_RS14530 (WP_255195602.1, 394 aa)
- GpmI, Phosphoglycerate mutase, BPG-independent (COG0696; EC 5.4.2.12): NL126_RS02025 (WP_255197234.1, 509 aa)
- Eno, Enolase (COG0148; EC 4.2.1.11): NL126_RS15620 (WP_255195809.1, 398 aa)
- PykF, Pyruvate kinase (COG0469; EC 2.7.1.40): NL126_RS18450 (WP_255196353.1, 582 aa)
Not found in this genome: Glk (COG0837), Hxk (COG5026), OxdD (COG2140), PfkA (COG0205), Pfk2 (COG4809), Fba (COG0191), Fba1 (COG3588), GpmA (COG0588), ApgM (COG3635)
